Pathway: Pentose and glucuronate interconversions - Melaminivora suipulveris
KEGG pathway mela00040
Organism: Melaminivora suipulveris (Prokaryotes > Bacteria > Betaproteobacteria > Melaminivora)
Projected from a reference pathway through KEGG orthologs, so not all of it need apply to this organism.
Class: Metabolism > Carbohydrate metabolism

## Reactions
  UDP-glucose <=> UDP-glucuronate. UDP-glucose + H2O + 2 NAD+ <=> UDP-glucuronate + 2 NADH + 2 H+ (R00286, EC 1.1.1.22). Catalysed by UDPglucose 6-dehydrogenase: C6568_03045.
  D-Glucose 1-phosphate => UDP-glucose. UTP + D-Glucose 1-phosphate <=> Diphosphate + UDP-glucose (R00289, EC 2.7.7.9). Catalysed by UTP--glucose-1-phosphate uridylyltransferase: galU (C6568_14540).
  D-Ribulose 5-phosphate <=> D-Xylulose 5-phosphate (R01529, EC 5.1.3.1). Catalysed by ribulose-phosphate 3-epimerase: C6568_07185.
